DUMP biosynthesis in Natronomonas salsuginis

Class: Pyrimidine metabolism. Proteins placed by automatic annotation (unreviewed entries).

Sub-pathway: dUMP from dCTP (dUTP route)
Step 1 of 2: dCTP deaminase (EC 3.5.4.13). Genes: dcd (DM868_09985, A0A4U5JBX7)
  dCTP + H2O + H(+) = dUTP + NH4(+) [RHEA:22680]
